Phosphatidylethanolamine biosynthesis in gamma proteobacterium HTCC2207

Class: Phospholipid metabolism. Proteins placed by automatic annotation (unreviewed entries).

Sub-pathway: phosphatidylethanolamine from CDP-diacylglycerol
Step 2 of 2: phosphatidylserine decarboxylase (EC 4.1.1.65). Genes: psd (GB2207_04697, Q1YRZ7)
  a 1,2-diacyl-sn-glycero-3-phospho-L-serine + H(+) = a 1,2-diacyl-sn-glycero-3-phosphoethanolamine + CO2 [RHEA:20828]
